Galr2
Organism: Rattus norvegicus (translated from human by orthology)
Evidence: text mining, prediction, high-throughput screens or automatic expansion of pathway diagrams; not curated as such by hand
Identifier: O08726
Protein name: Galanin receptor type 2

Text-mined or predicted regulation:
- Transcription factors without a cited paper, each regulates transcription of Galr2: A0A8I5ZMQ8 [PAZAR, DoRothEA confidence D]